Organism: Rattus norvegicus (translated from human by orthology)

Regulation collected from pathway and interaction resources:
1. Foxa1 regulates transcription of [this gene product] [JASPAR, PAZAR, DoRothEA confidence C; PMID 21572391]
2. Foxp3 regulates transcription of [this gene product] [HTRIdb; PMID 20554955]
3. Runx1 induces transcription of [this gene product] [ExTRI, NTNU.Curated, PAZAR, DoRothEA confidence D; PMID 20030931]
4. Binding partners, no direction known: A6JBJ1 [HPRD, Lit-BM-17; PMID 10915798]; B2DBD9 [InnateDB, Lit-BM-17; PMID 21988832]

Target: Nucb2
Identifier: A0A8I6GHJ0